Organism: Miscanthus sinensis
Source: MapMan bin assignment (PLAZA 5.0)

Genes assigned to this bin (2):
- Misin02G404000
- Misin01G422700

MapMan bin: Protein homeostasis > ubiquitin-proteasome system > N-degron pathways > Pro/N-degron pathway > GID ubiquitination complex > component GID8
Identifier: 19.2.1.3.1.8
Parent bin: Protein homeostasis > ubiquitin-proteasome system > N-degron pathways > Pro/N-degron pathway > GID ubiquitination complex
